Cationic antimicrobial peptide (CAMP) resistance - Leeuwenhoekiella palythoae
KEGG pathway lpal01503
Organism: Leeuwenhoekiella palythoae (Prokaryotes > Bacteria > Bacteroidota > Leeuwenhoekiella)
Derived from the reference map by orthology, which does not show that the pathway is active here.
Only part of this genome's gene assignments is listed here.
Class: Human Diseases > Drug resistance: antimicrobial

Cationic antimicrobial peptides (CAMPs) play an important role in host defense against microbial infection and are key components of the innate immune response. These are found among all classes of life ranging from prokaryotes to humans. In addition to the natural peptides, thousands of synthetic variants have been produced. CAMPs weaken the integrity of the bacterial inner and outer membranes and subsequently kill bacterial cells. On the other hand, bacteria have developed a number of mechanisms against CAMPs. These resistance mechanisms include decreased affinity to CAMPs by substitution of anionic cell surface constituents with cationic molecules; biosynthesis and crosslinking of cell envelope components; external trapping mechanisms that bind or neutralize the CAMPs by direct secretion of proteins, or the release of CAMPs binding molecules from the host cell surface; membrane efflux pumps; and production of peptidases.

Interactions and regulation (reference wiring, genes placed by orthology):
- Key: -> activation, -| inhibition, => induced expression, =| repressed expression, --- binding, -+- dissociation, ..> indirect effect, -/- lost interaction, ... state change.
- LDL79_14445 [acrA] --- LDL79_01530 [acrB]
- the complex of LDL79_14445 [acrA] + LDL79_01530 [acrB] --- LDL79_08945 [tolC]
- lpxA -> KDO2-lipid A

Genes:
- lpxA (LDL79_16285): acyl-ACP--UDP-N-acetylglucosamine O-acyltransferase [K00677; EC 2.3.1.129]
- LDL79_09750: N-acetylmuramoyl-L-alanine amidase [K01448; EC 3.5.1.28]
- LDL79_12575: N-acetylmuramoyl-L-alanine amidase [K01448; EC 3.5.1.28]
- LDL79_14445: efflux RND transporter periplasmic adaptor subunit [K03585]
- LDL79_03770: peptidylprolyl isomerase [K03767; EC 5.2.1.8]
- LDL79_08945: TolC family protein [K12340]
- LDL79_01530: efflux RND transporter permease subunit [K18138]
